# Photosynthesis > photophosphorylation > Cytb6/f to PS-I electron carriers

Organism: Schrenkiella parvula
Source: MapMan bin assignment (PLAZA 5.0)

Photosynthesis > photophosphorylation > Cytb6/f to PS-I electron carriers > plastocyanin copper-protein (PetE) (2):
Sp1g18060 Sp5g31220

Photosynthesis > photophosphorylation > Cytb6/f to PS-I electron carriers > cytochrome hemoprotein (Cytc6a) (1):
- Sp2g09820

Identifier: 1.1.3
Parent bin: Photosynthesis > photophosphorylation
Child terms with annotated genes: Photosynthesis > photophosphorylation > Cytb6/f to PS-I electron carriers > plastocyanin copper-protein (PetE) (2); Photosynthesis > photophosphorylation > Cytb6/f to PS-I electron carriers > cytochrome hemoprotein (Cytc6a) (1)
